Glycerophospholipid metabolism - Actomonas lomoniglobus
KEGG pathway slom00564
Organism: Actomonas lomoniglobus (Prokaryotes > Bacteria > Verrucomicrobiota > Actomonas)
Derived from the reference map by orthology, which does not show that the pathway is active here.
Class: Metabolism > Lipid metabolism

[Phosphatidylethanolamine (PE) biosynthesis, PA => PS => PE (module M00093, complete in this genome)]
1) Phosphatidate => CDP-diacylglycerol. CTP + Phosphatidate <=> Diphosphate + CDP-diacylglycerol (R01799, EC 2.7.7.41). Catalysed by phosphatidate cytidylyltransferase: PXH66_14450.
2) CDP-diacylglycerol => Phosphatidylserine. CDP-diacylglycerol + L-Serine <=> CMP + Phosphatidylserine (R01800, EC 2.7.8.8). Catalysed by CDP-diacylglycerol---serine O-phosphatidyltransferase: pssA (PXH66_19335).
3) Phosphatidylserine => Phosphatidylethanolamine. Phosphatidylserine <=> Phosphatidylethanolamine + CO2 (R02055, EC 4.1.1.65). Catalysed by phosphatidylserine decarboxylase: asd (PXH66_00285).

[Further reactions]
1,2-Diacyl-sn-glycerol => Phosphatidate. ATP + 1,2-Diacyl-sn-glycerol <=> ADP + Phosphatidate (R02240, EC 2.7.1.107). Catalysed by diacylglycerol kinase (ATP): PXH66_02945.
sn-Glycero-3-phosphocholine => sn-Glycerol 3-phosphate + Choline. sn-Glycero-3-phosphocholine + H2O <=> Choline + sn-Glycerol 3-phosphate (R01030, EC 3.1.4.46). Catalysed by glycerophosphoryl diester phosphodiesterase: PXH66_06125, glpQ (PXH66_13970).
sn-Glycerol 3-phosphate <=> Glycerone phosphate. sn-Glycerol 3-phosphate + NAD+ <=> Glycerone phosphate + NADH + H+ (R00842, EC 1.1.1.94). Catalysed by glycerol-3-phosphate dehydrogenase (NAD(P)+): PXH66_16110.
1-Acyl-sn-glycerol 3-phosphate => Phosphatidate. Phosphatidate + CoA <=> 1-Acyl-sn-glycerol 3-phosphate + Acyl-CoA (R02241, EC 2.3.1.51). Catalysed by 1-acyl-sn-glycerol-3-phosphate acyltransferase: PXH66_00780, PXH66_13235.
sn-Glycerol 3-phosphate <=> Glycerone phosphate. sn-Glycerol 3-phosphate + NADP+ <=> Glycerone phosphate + NADPH + H+ (R00844, EC 1.1.1.94). Catalysed by glycerol-3-phosphate dehydrogenase (NAD(P)+): PXH66_16110.
sn-Glycerol 3-phosphate <=> Glycerone phosphate. sn-Glycerol 3-phosphate + FAD <=> Glycerone phosphate + FADH2 (R00848, EC 1.1.5.3). Catalysed by glycerol-3-phosphate dehydrogenase: PXH66_08780.
sn-Glycerol 3-phosphate => 1-Acyl-sn-glycerol 3-phosphate. Acyl phosphate + sn-Glycerol 3-phosphate <=> 1-Acyl-sn-glycerol 3-phosphate + Orthophosphate (R12241, EC 2.3.1.275). Catalysed by acyl phosphate:glycerol-3-phosphate acyltransferase: plsY (PXH66_06575).
Ethanolamine <=> Acetaldehyde. Ethanolamine <=> Acetaldehyde + Ammonia (R00749, EC 4.3.1.7). Catalysed by ethanolamine ammonia-lyase large subunit: PXH66_12000; ethanolamine ammonia-lyase small subunit: eutC (PXH66_12005).
sn-Glycero-3-phosphoethanolamine => Ethanolamine + sn-Glycerol 3-phosphate. sn-Glycero-3-phosphoethanolamine + H2O <=> Ethanolamine + sn-Glycerol 3-phosphate (R01470, EC 3.1.4.46). Catalysed by glycerophosphoryl diester phosphodiesterase: PXH66_06125, glpQ.
2-Acyl-sn-glycero-3-phosphoethanolamine => Phosphatidylethanolamine. Acyl-[acyl-carrier protein] + 2-Acyl-sn-glycero-3-phosphoethanolamine <=> Acyl-carrier protein + Phosphatidylethanolamine (R04864, EC 2.3.1.40). Catalysed by acyl-[acyl-carrier-protein]-phospholipid O-acyltransferase / long-chain-fatty-acid--[acyl-carrier-protein] ligase: PXH66_07450.
CDP-diacylglycerol => Phosphatidylglycerophosphate. CDP-diacylglycerol + sn-Glycerol 3-phosphate <=> CMP + Phosphatidylglycerophosphate (R01801, EC 2.7.8.5). Catalysed by CDP-diacylglycerol---glycerol-3-phosphate 3-phosphatidyltransferase: pgsA (PXH66_06295).
Phosphatidylglycerol => Cardiolipin. 2 Phosphatidylglycerol <=> Cardiolipin + Glycerol (R07390, EC 2.7.8.-). Catalysed by cardiolipin synthase A/B: PXH66_06610, PXH66_20395.

[Other genes on the map]
PXH66_06300: phosphatidylglycerophosphatase

[Modules complete in this genome]
Phosphatidylethanolamine (PE) biosynthesis, PA => PS => PE (M00093)
